TCA cycle in Sinimarinibacterium NLF-5-8

Genome GCF_010092425.1 (Gammaproteobacteria); 14 of 16 orthologous groups present.

- GltA, Citrate synthase (COG0372; EC 2.3.3.16): GT972_RS00100 (WP_162076792.1, 420 aa), GT972_RS00110 (WP_162076794.1, 385 aa), GT972_RS11925 (WP_162078809.1, 430 aa)
  oxaloacetate + acetyl-CoA + H2O = citrate + CoA + H(+)
- AcnA, Aconitase A (COG1048; EC 4.2.1.3): GT972_RS00115 (WP_162076795.1, 870 aa), GT972_RS04200 (WP_162077479.1, 891 aa)
  citrate = D-threo-isocitrate
- AcnB, Aconitase B (COG1049; EC 4.2.1.3): GT972_RS04405 (WP_162077516.1, 863 aa)
  citrate = D-threo-isocitrate
- IcdM, Isocitrate dehydrogenase (COG2838; EC 1.1.1.42): GT972_RS08135 (WP_162078151.1, 743 aa)
  D-threo-isocitrate + NADP(+) = 2-oxoglutarate + CO2 + NADPH
- LeuB, Isocitrate dehydrogenase (COG0473; EC 1.1.1.42): GT972_RS05085 (WP_162077639.1, 357 aa)
  D-threo-isocitrate + NADP(+) = 2-oxoglutarate + CO2 + NADPH
- SucA, 2-oxoglutarate dehydrogenase complex, dehydrogenase (E1) component (COG0567; EC 1.2.4.2): GT972_RS00070 (WP_162076787.1, 951 aa)
  N(6)-[(R)-lipoyl]-L-lysyl-[protein] + 2-oxoglutarate + H(+) = N(6)-[(R)-S(8)-succinyldihydrolipoyl]-L-lysyl-[protein] + CO2
- SucD, Succinyl-CoA synthetase, alpha subunit (COG0074; EC 6.2.1.5): GT972_RS07270 (WP_162078000.1, 290 aa)
  succinate + ATP + CoA = succinyl-CoA + ADP + phosphate
- SucC, Succinyl-CoA synthetase, beta subunit (COG0045; EC 6.2.1.5): GT972_RS07275 (WP_162078001.1, 387 aa)
  succinate + ATP + CoA = succinyl-CoA + ADP + phosphate
- SdhA, Succinate dehydrogenase, flavoprotein subunit (COG1053; EC 1.3.5.1): GT972_RS03720 (WP_162077392.1, 595 aa), GT972_RS08460 (WP_162078211.1, 548 aa), GT972_RS09330 (WP_162078356.1, 564 aa), GT972_RS09465 (WP_162078380.1, 514 aa)
  a quinone + succinate = fumarate + a quinol
- SdhB/FrdB, Succinate dehydrogenase, Fe-S protein subunit (COG0479; EC 1.3.5.1): GT972_RS03725 (WP_162077393.1, 261 aa)
  a quinone + succinate = fumarate + a quinol
- TtdA, Fumarate hydratase class I, N-terminal domain (COG1951; EC 4.2.1.2): GT972_RS04175 (WP_162077474.1, 510 aa)
  (S)-malate = fumarate + H2O
- FumA, Fumarate hydratase class I, C-terminal domain (COG1838; EC 4.2.1.2): GT972_RS04175 (WP_162077474.1, 510 aa)
  (S)-malate = fumarate + H2O
- FumC, Fumarase hydratase, class II (COG0114; EC 4.2.1.2): GT972_RS02885 (WP_238388313.1, 462 aa)
  (S)-malate = fumarate + H2O
- Mdh, Malate dehydrogenase (COG0039; EC 1.1.1.37): GT972_RS10115 (WP_162078488.1, 329 aa)
  (S)-malate + NAD(+) = oxaloacetate + NADH + H(+)
Not found in this genome: Icd (COG0538), AllD (COG2055)
